Selenocysteinyl-tRNA(Sec) biosynthesis in Aporhodopirellula sallentina SM41

Class: Aminoacyl-tRNA biosynthesis. Proteins placed by automatic annotation (unreviewed entries).

Sub-pathway: L-seryl-tRNA(Sec) from L-serine and tRNA(Sec)
Step 1 of 1: serine--tRNA ligase (EC 6.1.1.11). Genes: serS (RSSM_06264, M5TT20)
  tRNA(Sec) + L-serine + ATP = L-seryl-tRNA(Sec) + AMP + diphosphate + H(+) [RHEA:42580]
  tRNA(Ser) + L-serine + ATP = L-seryl-tRNA(Ser) + AMP + diphosphate + H(+) [RHEA:12292]
